One CAZy family.
Activities in Family: Dol-P-Man:protein mannosyltransferase (EC 2.4.1.109);
Mechanism: inverting (inferred)

Characterized enzymes:
α-mannosyltransferase (TMTC1; ARG99; Tmtc1), EC 2.4.1.109 - Homo sapiens; GenBank ACX30004.1; UniProt Q8IUR5, B4DZ55, Q6ZXV5
α-mannosyltransferase (TMTC2), EC 2.4.1.109 - Homo sapiens; GenBank AAH93852.1; UniProt Q8N394, Q5T4D3, A8K2T0

This is GlycosylTransferase family GT105.